Phosphatidylethanolamine biosynthesis in Terriglobus saanensis SP1PR4

Class: Phospholipid metabolism. Proteins placed by automatic annotation (unreviewed entries).

Sub-pathway: phosphatidylethanolamine from CDP-diacylglycerol
Step 2 of 2: phosphatidylserine decarboxylase (EC 4.1.1.65). Genes: psd (AciPR4_0944, E8V7S9)
  a 1,2-diacyl-sn-glycero-3-phospho-L-serine + H(+) = a 1,2-diacyl-sn-glycero-3-phosphoethanolamine + CO2 [RHEA:20828]
